MapMan bin: Protein homeostasis > ubiquitin-proteasome system > membrane-associated protein degradation > ER-associated protein degradation (ERAD) > HRD1 E3 ubiquitin ligase complex > substrate recruitment component OS9
Species: Pisum sativum
Database: MapMan bin assignment (PLAZA 5.0)
Identifier: 19.2.4.2.1.4
Parent bin: Protein homeostasis > ubiquitin-proteasome system > membrane-associated protein degradation > ER-associated protein degradation (ERAD) > HRD1 E3 ubiquitin ligase complex

Genes assigned to this bin (1):
- Psat1g021320
